Organism: Populus trichocarpa. PlantSEED functional roles with their genes and reactions; genes were assigned by protein similarity to curated Arabidopsis enzymes.

GTP cyclohydrolase I (EC 3.5.4.16) type 1
  genes: Potri.002G247100, Potri.014G195000
  H2O + GTP => Formate + H+ + 7,8-Dihydroneopterin 3'-triphosphate
Dihydroneopterin triphosphate diphosphatase (EC 3.6.1.n4)
  genes: Potri.008G114300, Potri.008G114400
  H2O + 7,8-Dihydroneopterin 3'-triphosphate => PPi + H+ + Dihydroneopterin phosphate
Dihydroneopterin aldolase (EC 4.1.2.25)
  genes: Potri.016G067200
  Dihydroneopterin <=> Glycolaldehyde + 6-hydroxymethyl dihydropterin
2-amino-4-hydroxy-6-hydroxymethyldihydropteridine pyrophosphokinase (EC 2.7.6.3)
  genes: Potri.008G097400
  ATP + 6-hydroxymethyl dihydropterin <=> AMP + H+ + 2-Amino-4-hydroxy-6-hydroxymethyl-7-8-dihydropteridinediphosphate
Dihydropteroate synthase (EC 2.5.1.15)
  genes: Potri.008G097400
  ABEE + 2-Amino-4-hydroxy-6-hydroxymethyl-7-8-dihydropteridinediphosphate => PPi + Dihydropteroate
Dihydrofolate synthase (EC 6.3.2.12)
  genes: Potri.015G022400
  ATP + L-Glutamate + Dihydropteroate <=> ADP + Phosphate + H+ + Dihydrofolate
Dihydrofolate reductase (EC 1.5.1.3)
  genes: Potri.004G157400, Potri.009G119200
  NADP + Tetrahydrofolate <=> NADPH + H+ + Dihydrofolate
Para-aminobenzoate synthase, amidotransferase component (EC 2.6.1.85)
  genes: Potri.010G221500
  L-Glutamine + Chorismate <=> L-Glutamate + ADC
Para-aminobenzoate synthase, aminase component (EC 2.6.1.85)
  genes: Potri.010G221500
  L-Glutamine + Chorismate <=> L-Glutamate + ADC
Folylpolyglutamate synthase (EC 6.3.2.17)
  genes: Potri.006G045400, Potri.008G060600, Potri.010G197800, Potri.016G041800
  ATP + L-Glutamate + Tetrahydrofolate <=> ADP + Phosphate + H+ + THF-L-glutamate
Methenyltetrahydrofolate cyclohydrolase (EC 3.5.4.9)
  genes: Potri.002G157100, Potri.006G114100, Potri.011G098600
  H2O + 5-10-Methenyltetrahydrofolate <=> H+ + 10-Formyltetrahydrofolate
  H2O + CPD-5727 <=> FORMYL-THF-GLU-N
Formate--tetrahydrofolate ligase (EC 6.3.4.3)
  genes: Potri.001G010800, Potri.003G215100
  ATP + Formate + Tetrahydrofolate <=> ADP + Phosphate + 10-Formyltetrahydrofolate
  ADP + Phosphate + FORMYL-THF-GLU-N <=> ATP + Formate + THF-GLU-N
10-Formyltetrahydrofolate transport
  genes: Potri.007G019000, Potri.010G085900, Potri.011G091200
  10-Formyltetrahydrofolate [inside] <=> 10-Formyltetrahydrofolate [outside]
Serine hydroxymethyltransferase (EC 2.1.2.1)
  genes: Potri.001G212000, Potri.001G320400, Potri.002G090200, Potri.002G109200, Potri.005G170800, Potri.006G232300, Potri.008G002900, Potri.010G254700, Potri.017G059300
  H2O + Glycine + 5-10-Methylenetetrahydrofolate <=> L-Serine + Tetrahydrofolate
Tetrahydrofolate transport
  genes: Potri.007G019000, Potri.010G085900, Potri.011G091200
  Tetrahydrofolate [inside] <=> Tetrahydrofolate [outside]
5,10-methenyltetrahydrofolate to 5-formyltetrahydrofolate hydrolase
  genes: Potri.001G212000, Potri.001G320400, Potri.002G090200, Potri.002G109200, Potri.005G170800, Potri.006G232300, Potri.008G002900, Potri.010G254700, Potri.017G059300
  H2O + 5-10-Methenyltetrahydrofolate <=> H+ + 5-Formyltetrahydrofolate
5-Formyltetrahydrofolate transport
  genes: Potri.007G019000, Potri.010G085900, Potri.011G091200
  5-Formyltetrahydrofolate [inside] <=> 5-Formyltetrahydrofolate [outside]
Aminodeoxychorismate lyase (EC 4.1.3.38)
  genes: Potri.018G039000
  ADC => Pyruvate + H+ + ABEE
UDP-glucose:p-aminobenzoate glucosyltransferase
  genes: Potri.002G236400, Potri.002G236500, Potri.004G083700, Potri.006G055600, Potri.007G117200, Potri.007G140500, Potri.007G140600, Potri.014G146000, Potri.016G052500, Potri.017G101800
  UDP-glucose + ABEE <=> UDP + p-PAPA-Glc
5-Methylenetetrahydrofolate transport
  genes: Potri.007G019000, Potri.010G085900, Potri.011G091200
  5-10-Methylenetetrahydrofolate [inside] <=> 5-10-Methylenetetrahydrofolate [outside]
5-Methyltetrahydrofolate transport
  genes: Potri.007G019000, Potri.010G085900, Potri.011G091200
  5-Methyltetrahydrofolate [inside] <=> 5-Methyltetrahydrofolate [outside]
5-Methylenyltetrahydrofolate transport
  genes: Potri.007G019000, Potri.010G085900, Potri.011G091200
  5-10-Methenyltetrahydrofolate [inside] <=> 5-10-Methenyltetrahydrofolate [outside]

PlantSEED subsystem: Folate biosynthesis.
Class: Cofactors
MetaCyc pathways covered: folate polyglutamylation; 6-hydroxymethyl-dihydropterin diphosphate biosynthesis I; 4-aminobenzoate biosynthesis